Polypeptide chain elongation in Paracoccus yeei

Class: Protein biosynthesis. Proteins placed by automatic annotation (unreviewed entries).

Other members. Genes: efp (A6J80_01235, A0A1V0GMU4), efp (A6J80_10200, A0A1V0GS98)
